Redox homeostasis > low-molecular-weight scavengers
Galdieria sulphuraria, MapMan bin assignment (Mercator4 X4, Ensembl Plants 39)

Identifier: 10.3
Parent bin: Redox homeostasis
Child terms with annotated genes: Redox homeostasis > low-molecular-weight scavengers > ascorbate biosynthesis (7); Redox homeostasis > low-molecular-weight scavengers > tocopherol biosynthesis (8); Redox homeostasis > low-molecular-weight scavengers > glutathione metabolism (3)

Redox homeostasis > low-molecular-weight scavengers > ascorbate biosynthesis (7):
- Gasu_19730 (D-threo-aldose 1-dehydrogenase)
- Gasu_38450 (mannose-6-phosphate isomerase)
- Gasu_47860 (phosphomannomutase)
- Gasu_55270 (myo-inositol-1(or 4)-monophosphatase)
- Gasu_54810 (GDP-D-mannose-3',5'-epimerase)
- Gasu_21710 (D-arabinono-1,4-lactone oxidase)
- Gasu_27870 (mannose-1-phosphate guanylyltransferase)

Redox homeostasis > low-molecular-weight scavengers > tocopherol biosynthesis (8):
- Gasu_59390 (tocopherol cyclase)
- Gasu_48400 (MPBQ/MSBQ methyltransferase)
- Gasu_24450 (tocopherol O-methyltransferase)
- Gasu_32880 (homogenitisate phytyltransferase)
- Gasu_45330 (4-hydroxyphenylpyruvate dioxygenase)
- Gasu_25270 (phosphatidate cytidylyltransferase/ phytol kinase)
- Gasu_04970 (4-hydroxyphenylpyruvate dioxygenase)
- Gasu_52150 (uncharacterized protein)

Redox homeostasis > low-molecular-weight scavengers > glutathione metabolism (3):
Gasu_27340 Gasu_23260 Gasu_08580
